Amino Acid Metabolism in Acetobacterium dehalogenans DSM 11527
Subsystem of EMBL GEMs Acetobacterium dehalogenans DSM 11527, a genome-scale metabolic model of Acetobacterium dehalogenans DSM 11527. It holds 13 reactions and 14 genes.
The model file names no subsystems; reactions are grouped by the subsystem or pathway that their identifiers have in BiGG, VMH, KEGG or MetaCyc, so a group may be only a fragment of its pathway.

- L-Alanine + H2O + NAD+ → H+ + NADH + Ammonium + Pyruvate in the cytosol. L-alanine dehydrogenase (EC 1.4.1.1), encoded by WP_026394835.1.
- Acetyl-CoA + H2O + Pyruvate → CoA + H+ + Citramalate in the cytosol. Citramalate synthase, encoded by WP_026394414.1.
- Citramalate ⇌ H2O + Citraconate in the cytosol. Citramalate dehydratase, encoded by WP_026394244.1 and WP_026394245.1.
- H2O + Citraconate ⇌ D-erythro-3-Methylmalate in the cytosol. 3-methylmalate hydratase (EC 4.2.1.35), encoded by WP_026394244.1 and WP_026394245.1.
- NAD+ + D-erythro-3-Methylmalate → H+ + NADH + 2-methyl-3-oxosuccinate in the cytosol. 3-methylmalate dehydrogenase (EC 1.1.1), no gene assigned.
- H+ + 2-methyl-3-oxosuccinate → 2-Oxobutanoate + CO2 in the cytosol. 2-methyl-3-oxosuccinate decarboxylation (EC 4.1.1.3), spontaneous (no gene).
- L-Aspartate 4-semialdehyde + H+ + NADPH + Putrescine → H2O + NADP+ + Carboxyspermidine in the cytosol. Carboxyspermidine dehydrogenase (EC 1.5.1.43), encoded by WP_026394158.1.
- H+ + Carboxyspermidine → CO2 + Spermidine in the cytosol. Carboxynorspermidine decarboxylase (EC 4.1.1.96), encoded by WP_026394157.1.
- LL-2,6-Diaminoheptanedioate + 2-Oxoglutarate → L-Glutamate + H+ + H2O + 2,3,4,5-Tetrahydrodipicolinate in the cytosol. LL-diaminopimelate aminotransferase (EC 2.6.1.83), encoded by WP_026395552.1.
- N2-Acetyl-L-ornithine + L-Glutamate ⇌ N-Acetyl-L-glutamate + Ornithine in the cytosol. Ornithine transacetylase (EC 2.3.1.35), encoded by WP_026394817.1 or WP_026395242.1.
- ATP + CoA + 4-Hydroxyphenylacetate → AMP + Diphosphate + 4 Hydroxyphenylacetyl CoA C29H42N7O18P3S in the cytosol. Phenylacetate-CoA ligase (hydroxyphenylacetate) (EC 6.2.1.-), encoded by WP_026393872.1 or WP_026395185.1 or WP_026395399.1.
- ATP + CoA + Indole 3 acetate → AMP + Diphosphate + S-2-(indol-3-yl)acetyl-CoA in the cytosol. Phenylacetate-CoA ligase (indoleacetate), encoded by WP_026393872.1 or WP_026395185.1 or WP_026395399.1.
- Glyceraldehyde 3-phosphate + L-Glutamine + Alpha-D-Ribose 5-phosphate → L-Glutamate + H+ + 3 H2O + Phosphate + Pyridoxal 5'-phosphate in the cytosol. Pyridoxal-5-phosphate synthase, encoded by WP_026394168.1 and WP_026394169.1.